Protein translocation > peroxisome > importomer translocation system > cargo-receptor system > component Pex7
Medicago truncatula, MapMan bin assignment (PLAZA 5.0)

Identifier: 23.4.1.1.2
Parent bin: Protein translocation > peroxisome > importomer translocation system > cargo-receptor system

Genes assigned to this bin (1):
- Medtr2g016160
